Pathway: Fatty acid degradation - Streptomyces cinereoruber
KEGG pathway scin00071
Organism: Streptomyces cinereoruber (Prokaryotes > Bacteria > Actinomycetota > Streptomyces)
The steps and any description are KEGG's general ones. This genome's genes are matched to them by orthology.
Class: Metabolism > Lipid metabolism

beta-Oxidation (module M00087, complete in this genome)
1) Palmitoyl-CoA => trans-Hexadec-2-enoyl-CoA. Palmitoyl-CoA + FAD <=> trans-Hexadec-2-enoyl-CoA + FADH2 (R01279, EC 1.3.3.6, 1.3.8.7, 1.3.8.8). Catalysed by acyl-CoA oxidase: CP977_29845; acyl-CoA dehydrogenase: CP977_30940, CP977_32105, CP977_04265, CP977_07445; long-chain-acyl-CoA dehydrogenase: CP977_28730, CP977_12390.
2) trans-Hexadec-2-enoyl-CoA <=> (S)-3-Hydroxyhexadecanoyl-CoA. (S)-3-Hydroxyhexadecanoyl-CoA <=> trans-Hexadec-2-enoyl-CoA + H2O (R04738, EC 4.2.1.17). Catalysed by enoyl-CoA hydratase: CP977_24095; 3-hydroxyacyl-CoA dehydrogenase / enoyl-CoA hydratase / 3-hydroxybutyryl-CoA epimerase: CP977_28740.
3) (S)-3-Hydroxyhexadecanoyl-CoA <=> 3-Oxopalmitoyl-CoA. (S)-3-Hydroxyhexadecanoyl-CoA + NAD+ <=> 3-Oxopalmitoyl-CoA + NADH + H+ (R04737, EC 1.1.1.35). Catalysed by 3-hydroxyacyl-CoA dehydrogenase: CP977_00260; 3-hydroxyacyl-CoA dehydrogenase / enoyl-CoA hydratase / 3-hydroxybutyryl-CoA epimerase: CP977_28740.
4) 3-Oxopalmitoyl-CoA <=> Tetradecanoyl-CoA + Acetyl-CoA. Tetradecanoyl-CoA + Acetyl-CoA <=> CoA + 3-Oxopalmitoyl-CoA (R03991, EC 2.3.1.16). Catalysed by acetyl-CoA acyltransferase: CP977_26595.
5) Tetradecanoyl-CoA => trans-Tetradec-2-enoyl-CoA. Tetradecanoyl-CoA + FAD <=> trans-Tetradec-2-enoyl-CoA + FADH2 (R03990, EC 1.3.3.6, 1.3.8.7, 1.3.8.8). Catalysed by acyl-CoA oxidase: CP977_29845; acyl-CoA dehydrogenase: CP977_30940, CP977_32105, CP977_04265, CP977_07445; long-chain-acyl-CoA dehydrogenase: CP977_28730, CP977_12390.
6) trans-Tetradec-2-enoyl-CoA <=> (S)-3-Hydroxytetradecanoyl-CoA. (S)-3-Hydroxytetradecanoyl-CoA <=> trans-Tetradec-2-enoyl-CoA + H2O (R04740, EC 4.2.1.17). Catalysed by enoyl-CoA hydratase: CP977_24095; 3-hydroxyacyl-CoA dehydrogenase / enoyl-CoA hydratase / 3-hydroxybutyryl-CoA epimerase: CP977_28740.
7) (S)-3-Hydroxytetradecanoyl-CoA <=> 3-Oxotetradecanoyl-CoA. (S)-3-Hydroxytetradecanoyl-CoA + NAD+ <=> 3-Oxotetradecanoyl-CoA + NADH (R04739, EC 1.1.1.35). Catalysed by 3-hydroxyacyl-CoA dehydrogenase: CP977_00260; 3-hydroxyacyl-CoA dehydrogenase / enoyl-CoA hydratase / 3-hydroxybutyryl-CoA epimerase: CP977_28740.
8) 3-Oxotetradecanoyl-CoA <=> Lauroyl-CoA + Acetyl-CoA. Lauroyl-CoA + Acetyl-CoA <=> CoA + 3-Oxotetradecanoyl-CoA (R03858, EC 2.3.1.16). Catalysed by acetyl-CoA acyltransferase: CP977_26595.
9) Lauroyl-CoA => 2-trans-Dodecenoyl-CoA. Lauroyl-CoA + FAD <=> 2-trans-Dodecenoyl-CoA + FADH2 (R03857, EC 1.3.3.6, 1.3.8.7, 1.3.8.8). Catalysed by acyl-CoA oxidase: CP977_29845; acyl-CoA dehydrogenase: CP977_30940, CP977_32105, CP977_04265, CP977_07445; long-chain-acyl-CoA dehydrogenase: CP977_28730, CP977_12390.
10) 2-trans-Dodecenoyl-CoA <=> (S)-3-Hydroxydodecanoyl-CoA. (S)-3-Hydroxydodecanoyl-CoA <=> 2-trans-Dodecenoyl-CoA + H2O (R04170, EC 4.2.1.17). Catalysed by enoyl-CoA hydratase: CP977_24095; 3-hydroxyacyl-CoA dehydrogenase / enoyl-CoA hydratase / 3-hydroxybutyryl-CoA epimerase: CP977_28740.
11) (S)-3-Hydroxydodecanoyl-CoA <=> 3-Oxododecanoyl-CoA. (S)-3-Hydroxydodecanoyl-CoA + NAD+ <=> 3-Oxododecanoyl-CoA + NADH + H+ (R04741, EC 1.1.1.35). Catalysed by 3-hydroxyacyl-CoA dehydrogenase: CP977_00260; 3-hydroxyacyl-CoA dehydrogenase / enoyl-CoA hydratase / 3-hydroxybutyryl-CoA epimerase: CP977_28740.
12) 3-Oxododecanoyl-CoA <=> Decanoyl-CoA + Acetyl-CoA. Decanoyl-CoA + Acetyl-CoA <=> CoA + 3-Oxododecanoyl-CoA (R04742, EC 2.3.1.16). Catalysed by acetyl-CoA acyltransferase: CP977_26595.
13) Decanoyl-CoA => trans-Dec-2-enoyl-CoA. Decanoyl-CoA + FAD <=> trans-Dec-2-enoyl-CoA + FADH2 (R04754, EC 1.3.3.6, 1.3.8.7, 1.3.8.8). Catalysed by acyl-CoA oxidase: CP977_29845; acyl-CoA dehydrogenase: CP977_30940, CP977_32105, CP977_04265, CP977_07445; long-chain-acyl-CoA dehydrogenase: CP977_28730, CP977_12390.
14) trans-Dec-2-enoyl-CoA <=> (S)-Hydroxydecanoyl-CoA. (S)-Hydroxydecanoyl-CoA <=> trans-Dec-2-enoyl-CoA + H2O (R04744, EC 4.2.1.17). Catalysed by enoyl-CoA hydratase: CP977_24095; 3-hydroxyacyl-CoA dehydrogenase / enoyl-CoA hydratase / 3-hydroxybutyryl-CoA epimerase: CP977_28740.
15) (S)-Hydroxydecanoyl-CoA <=> 3-Oxodecanoyl-CoA. (S)-Hydroxydecanoyl-CoA + NAD+ <=> 3-Oxodecanoyl-CoA + NADH + H+ (R04743, EC 1.1.1.35). Catalysed by 3-hydroxyacyl-CoA dehydrogenase: CP977_00260.
16) 3-Oxodecanoyl-CoA <=> Octanoyl-CoA + Acetyl-CoA. Octanoyl-CoA + Acetyl-CoA <=> CoA + 3-Oxodecanoyl-CoA (R03778, EC 2.3.1.16). Catalysed by acetyl-CoA acyltransferase: CP977_26595.
17) Octanoyl-CoA => trans-Oct-2-enoyl-CoA. Octanoyl-CoA + FAD <=> trans-Oct-2-enoyl-CoA + FADH2 (R03777, EC 1.3.3.6, 1.3.8.7, 1.3.8.8). Catalysed by acyl-CoA oxidase: CP977_29845; acyl-CoA dehydrogenase: CP977_30940, CP977_32105, CP977_04265, CP977_07445; long-chain-acyl-CoA dehydrogenase: CP977_28730, CP977_12390.
18) trans-Oct-2-enoyl-CoA <=> (S)-3-Hydroxyoctanoyl-CoA. (S)-3-Hydroxyoctanoyl-CoA <=> trans-Oct-2-enoyl-CoA + H2O (R04746, EC 4.2.1.17). Catalysed by enoyl-CoA hydratase: CP977_24095; 3-hydroxyacyl-CoA dehydrogenase / enoyl-CoA hydratase / 3-hydroxybutyryl-CoA epimerase: CP977_28740.
19) (S)-3-Hydroxyoctanoyl-CoA <=> 3-Oxooctanoyl-CoA. (S)-3-Hydroxyoctanoyl-CoA + NAD+ <=> 3-Oxooctanoyl-CoA + NADH + H+ (R04745, EC 1.1.1.35). Catalysed by 3-hydroxyacyl-CoA dehydrogenase: CP977_00260; 3-hydroxyacyl-CoA dehydrogenase / enoyl-CoA hydratase / 3-hydroxybutyryl-CoA epimerase: CP977_28740.
20) 3-Oxooctanoyl-CoA <=> Hexanoyl-CoA + Acetyl-CoA. Hexanoyl-CoA + Acetyl-CoA <=> CoA + 3-Oxooctanoyl-CoA (R04747, EC 2.3.1.16). Catalysed by acetyl-CoA acyltransferase: CP977_26595.
21) Hexanoyl-CoA => trans-Hex-2-enoyl-CoA. Hexanoyl-CoA + FAD <=> trans-Hex-2-enoyl-CoA + FADH2 (R04751, EC 1.3.3.6, 1.3.8.1, 1.3.8.7, 1.3.8.8). Catalysed by acyl-CoA oxidase: CP977_29845; butyryl-CoA dehydrogenase: CP977_30855; acyl-CoA dehydrogenase: CP977_30940, CP977_32105, CP977_04265, CP977_07445; long-chain-acyl-CoA dehydrogenase: CP977_28730, CP977_12390.
22) trans-Hex-2-enoyl-CoA <=> (S)-Hydroxyhexanoyl-CoA. (S)-Hydroxyhexanoyl-CoA <=> trans-Hex-2-enoyl-CoA + H2O (R04749, EC 4.2.1.17). Catalysed by enoyl-CoA hydratase: CP977_24095; 3-hydroxyacyl-CoA dehydrogenase / enoyl-CoA hydratase / 3-hydroxybutyryl-CoA epimerase: CP977_28740.
23) (S)-Hydroxyhexanoyl-CoA <=> 3-Oxohexanoyl-CoA. (S)-Hydroxyhexanoyl-CoA + NAD+ <=> 3-Oxohexanoyl-CoA + NADH + H+ (R04748, EC 1.1.1.35). Catalysed by 3-hydroxyacyl-CoA dehydrogenase: CP977_00260; 3-hydroxyacyl-CoA dehydrogenase / enoyl-CoA hydratase / 3-hydroxybutyryl-CoA epimerase: CP977_28740.
24) 3-Oxohexanoyl-CoA <=> Butanoyl-CoA + Acetyl-CoA. Acetyl-CoA + Butanoyl-CoA <=> CoA + 3-Oxohexanoyl-CoA (R01177, EC 2.3.1.16, 2.3.1.9). Catalysed by acetyl-CoA C-acetyltransferase: CP977_23820, CP977_28735, CP977_31090, CP977_13750; acetyl-CoA acyltransferase: CP977_26595.
25) Butanoyl-CoA => Crotonoyl-CoA. Butanoyl-CoA + FAD <=> FADH2 + Crotonoyl-CoA (R01175, EC 1.3.3.6, 1.3.8.1, 1.3.8.7). Catalysed by acyl-CoA oxidase: CP977_29845; butyryl-CoA dehydrogenase: CP977_30855; acyl-CoA dehydrogenase: CP977_30940, CP977_32105, CP977_04265, CP977_07445.
26) Crotonoyl-CoA <=> (S)-3-Hydroxybutanoyl-CoA. (S)-3-Hydroxybutanoyl-CoA <=> Crotonoyl-CoA + H2O (R03026, EC 4.2.1.17). Catalysed by enoyl-CoA hydratase: CP977_24095; 3-hydroxyacyl-CoA dehydrogenase / enoyl-CoA hydratase / 3-hydroxybutyryl-CoA epimerase: CP977_28740.
27) (S)-3-Hydroxybutanoyl-CoA <=> Acetoacetyl-CoA. (S)-3-Hydroxybutanoyl-CoA + NAD+ <=> Acetoacetyl-CoA + NADH + H+ (R01975, EC 1.1.1.35). Catalysed by 3-hydroxyacyl-CoA dehydrogenase: CP977_00260; 3-hydroxyacyl-CoA dehydrogenase / enoyl-CoA hydratase / 3-hydroxybutyryl-CoA epimerase: CP977_28740.
28) Acetoacetyl-CoA <=> Acetyl-CoA. 2 Acetyl-CoA <=> CoA + Acetoacetyl-CoA (R00238, EC 2.3.1.16, 2.3.1.9). Catalysed by acetyl-CoA C-acetyltransferase: CP977_23820, CP977_28735, CP977_31090, CP977_13750; acetyl-CoA acyltransferase: CP977_26595.

Further reactions
* Hexadecanoic acid <=> Palmitoyl-CoA. ATP + Hexadecanoic acid + CoA <=> AMP + Palmitoyl-CoA + Diphosphate (R01280, EC 6.2.1.3). Catalysed by long-chain-fatty-acid---CoA ligase: CP977_28420, CP977_30390, CP977_32115, CP977_03530, CP977_09590, CP977_11435, CP977_15055.
* (S)-3-Hydroxybutanoyl-CoA <=> (R)-3-Hydroxybutanoyl-CoA (R03276, EC 5.1.2.3). Catalysed by 3-hydroxyacyl-CoA dehydrogenase / enoyl-CoA hydratase / 3-hydroxybutyryl-CoA epimerase: CP977_28740.
* Glutaryl-CoA => Crotonoyl-CoA. Glutaryl-CoA + FAD <=> FADH2 + Crotonoyl-CoA + CO2 (R02487, EC 1.3.8.6). Catalysed by glutaryl-CoA dehydrogenase: CP977_03340.
* Primary alcohol <=> Aldehyde. Primary alcohol + NAD+ <=> Aldehyde + NADH + H+ (R00623, EC 1.1.1.1). Catalysed by S-(hydroxymethyl)glutathione dehydrogenase / alcohol dehydrogenase: CP977_30400, CP977_07570; alcohol dehydrogenase, propanol-preferring: CP977_31835.
* Aldehyde <=> Fatty acid. Aldehyde + NAD+ + H2O <=> Fatty acid + NADH + H+ (R00631, EC 1.2.1.3). Catalysed by aldehyde dehydrogenase (NAD+): CP977_21555, CP977_30810, CP977_31060, CP977_31130, CP977_32070, CP977_07575, CP977_15775.
* Oxidized rubredoxin => Reduced rubredoxin. 2 Reduced rubredoxin + NAD+ + H+ <=> 2 Oxidized rubredoxin + NADH (R02000, EC 1.18.1.3). Catalysed by 3-phenylpropionate/trans-cinnamate dioxygenase ferredoxin reductase component: CP977_09465, CP977_11090.

Modules complete in this genome
* beta-Oxidation, acyl-CoA synthesis (M00086)
* beta-Oxidation (M00087)
